Carbohydrate metabolism > sucrose metabolism > degradation > invertase activities
Sorghum bicolor, MapMan bin assignment (PLAZA 5.0)

Identifier: 3.1.4.1
Parent bin: Carbohydrate metabolism > sucrose metabolism > degradation
Child terms with annotated genes: Carbohydrate metabolism > sucrose metabolism > degradation > invertase activities > acid beta-fructofuranosidase (CWIN) (10); Carbohydrate metabolism > sucrose metabolism > degradation > invertase activities > acid beta-fructofuranosidase (VIN) (2); Carbohydrate metabolism > sucrose metabolism > degradation > invertase activities > alkaline sucrose-specific invertase (CIN) (7)

Carbohydrate metabolism > sucrose metabolism > degradation > invertase activities > acid beta-fructofuranosidase (CWIN) (10):
- LOC110434887 (beta-fructofuranosidase, cell wall isozyme)
- LOC8059936 (beta-fructofuranosidase, insoluble isoenzyme 3)
- LOC8077427 (beta-fructofuranosidase, insoluble isoenzyme 4)
- LOC8082557 (beta-fructofuranosidase, insoluble isoenzyme 6)
- LOC8082558 (beta-fructofuranosidase, insoluble isoenzyme 5)
- LOC8082559 (beta-fructofuranosidase, insoluble isoenzyme 7)
- LOC8155357 (beta-fructofuranosidase, insoluble isoenzyme 2)
- LOC8155383 (beta-fructofuranosidase, insoluble isoenzyme 2)
- LOC8155667 (beta-fructofuranosidase, insoluble isoenzyme 2)
- LOC8155693 (beta-fructofuranosidase, insoluble isoenzyme 3)

Carbohydrate metabolism > sucrose metabolism > degradation > invertase activities > acid beta-fructofuranosidase (VIN) (2):
LOC8058343, LOC8085173

Carbohydrate metabolism > sucrose metabolism > degradation > invertase activities > alkaline sucrose-specific invertase (CIN) (7):
- LOC8055070 (probable alkaline/neutral invertase F)
- LOC8058635 (neutral/alkaline invertase 3, chloroplastic)
- LOC8061047 (cytosolic invertase 1)
- LOC8071756 (cytosolic invertase 1)
- LOC8073667 (probable alkaline/neutral invertase F)
- LOC8083711 (neutral/alkaline invertase 1, mitochondrial)
- LOC8086319 (neutral/alkaline invertase 1, mitochondrial)
